Pathway: Peptidoglycan biosynthesis - Pseudorhizobium flavum
KEGG pathway rfv00550
Organism: Pseudorhizobium flavum (Prokaryotes > Bacteria > Alphaproteobacteria > Pseudorhizobium)
Derived from the reference map by orthology, which does not show that the pathway is active here.
Only part of this genome's gene assignments is listed here.
Class: Metabolism > Glycan biosynthesis and metabolism

Reactions
* UDP-N-acetyl-alpha-D-glucosamine => UDP-N-acetyl-3-(1-carboxyvinyl)-D-glucosamine. Phosphoenolpyruvate + UDP-N-acetyl-alpha-D-glucosamine <=> UDP-N-acetyl-3-(1-carboxyvinyl)-D-glucosamine + Orthophosphate (R00660, EC 2.5.1.7). Catalysed by UDP-N-acetylglucosamine 1-carboxyvinyltransferase: RFYW14_00468.
* UDP-N-acetyl-3-(1-carboxyvinyl)-D-glucosamine => UDP-N-acetylmuramate. UDP-N-acetylmuramate + NAD+ <=> UDP-N-acetyl-3-(1-carboxyvinyl)-D-glucosamine + NADH + H+ (R03191, EC 1.3.1.98). Catalysed by UDP-N-acetylmuramate dehydrogenase: RFYW14_02224.
* UDP-N-acetylmuramate => UDP-N-acetylmuramoyl-L-alanine. ATP + UDP-N-acetylmuramate + L-Alanine <=> ADP + Orthophosphate + UDP-N-acetylmuramoyl-L-alanine (R03193, EC 6.3.2.8). Catalysed by UDP-N-acetylmuramate--alanine ligase: RFYW14_02225.
* UDP-N-acetylmuramoyl-L-alanine => UDP-N-acetylmuramoyl-L-alanyl-D-glutamate. ATP + UDP-N-acetylmuramoyl-L-alanine + D-Glutamate <=> ADP + Orthophosphate + UDP-N-acetylmuramoyl-L-alanyl-D-glutamate (R02783, EC 6.3.2.9). Catalysed by UDP-N-acetylmuramoylalanine--D-glutamate ligase: RFYW14_02228.
* UDP-N-acetylmuramoyl-L-alanyl-gamma-D-glutamyl-L-lysine + D-Alanyl-D-alanine => UDPMurNAc(oyl-L-Ala-D-gamma-Glu-L-Lys-D-Ala-D-Ala). ATP + UDP-N-acetylmuramoyl-L-alanyl-gamma-D-glutamyl-L-lysine + D-Alanyl-D-alanine <=> ADP + Orthophosphate + UDPMurNAc(oyl-L-Ala-D-gamma-Glu-L-Lys-D-Ala-D-Ala) (R04573, EC 6.3.2.10). Catalysed by UDP-N-acetylmuramoyl-tripeptide--D-alanyl-D-alanine ligase: RFYW14_02230.
* UDPMurNAc(oyl-L-Ala-D-gamma-Glu-L-Lys-D-Ala-D-Ala) + di-trans,poly-cis-Undecaprenyl phosphate => MurAc(oyl-L-Ala-D-gamma-Glu-L-Lys-D-Ala-D-Ala)-diphospho-undecaprenol. UDPMurNAc(oyl-L-Ala-D-gamma-Glu-L-Lys-D-Ala-D-Ala) + di-trans,poly-cis-Undecaprenyl phosphate <=> UMP + MurAc(oyl-L-Ala-D-gamma-Glu-L-Lys-D-Ala-D-Ala)-diphospho-undecaprenol (R05629, EC 2.7.8.13). Catalysed by phospho-N-acetylmuramoyl-pentapeptide-transferase: RFYW14_02229.
* MurAc(oyl-L-Ala-D-gamma-Glu-L-Lys-D-Ala-D-Ala)-diphospho-undecaprenol => Undecaprenyl-diphospho-N-acetylmuramoyl-(N-acetylglucosamine)-L-alanyl-gamma-D-glutamyl-L-lysyl-D-alanyl-D-alanine. MurAc(oyl-L-Ala-D-gamma-Glu-L-Lys-D-Ala-D-Ala)-diphospho-undecaprenol + UDP-N-acetyl-alpha-D-glucosamine <=> Undecaprenyl-diphospho-N-acetylmuramoyl-(N-acetylglucosamine)-L-alanyl-gamma-D-glutamyl-L-lysyl-D-alanyl-D-alanine + UDP (R05662, EC 2.4.1.227). Catalysed by UDP-N-acetylglucosamine--N-acetylmuramyl-(pentapeptide) pyrophosphoryl-undecaprenol N-acetylglucosamine transferase: RFYW14_02226.
* UDP-N-acetylmuramoyl-L-alanyl-D-glutamate => UDP-N-acetylmuramoyl-L-alanyl-gamma-D-glutamyl-meso-2,6-diaminopimelate. ATP + UDP-N-acetylmuramoyl-L-alanyl-D-glutamate + meso-2,6-Diaminoheptanedioate <=> ADP + Orthophosphate + UDP-N-acetylmuramoyl-L-alanyl-gamma-D-glutamyl-meso-2,6-diaminopimelate (R02788, EC 6.3.2.13). Catalysed by UDP-N-acetylmuramoyl-L-alanyl-D-glutamate--2,6-diaminopimelate ligase: RFYW14_02231.
* UDP-N-acetylmuramoyl-L-alanyl-gamma-D-glutamyl-meso-2,6-diaminopimelate + D-Alanyl-D-alanine => UDP-N-acetylmuramoyl-L-alanyl-D-glutamyl-6-carboxy-L-lysyl-D-alanyl-D-alanine. ATP + UDP-N-acetylmuramoyl-L-alanyl-gamma-D-glutamyl-meso-2,6-diaminopimelate + D-Alanyl-D-alanine <=> ADP + Orthophosphate + UDP-N-acetylmuramoyl-L-alanyl-D-glutamyl-6-carboxy-L-lysyl-D-alanyl-D-alanine (R04617, EC 6.3.2.10). Catalysed by UDP-N-acetylmuramoyl-tripeptide--D-alanyl-D-alanine ligase: RFYW14_02230.
* UDP-N-acetylmuramoyl-L-alanyl-D-glutamyl-6-carboxy-L-lysyl-D-alanyl-D-alanine + di-trans,poly-cis-Undecaprenyl phosphate => Undecaprenyl-diphospho-N-acetylmuramoyl-L-alanyl-D-glutamyl-meso-2,6-diaminopimeloyl-D-alanyl-D-alanine. UDP-N-acetylmuramoyl-L-alanyl-D-glutamyl-6-carboxy-L-lysyl-D-alanyl-D-alanine + di-trans,poly-cis-Undecaprenyl phosphate <=> UMP + Undecaprenyl-diphospho-N-acetylmuramoyl-L-alanyl-D-glutamyl-meso-2,6-diaminopimeloyl-D-alanyl-D-alanine (R05630, EC 2.7.8.13). Catalysed by phospho-N-acetylmuramoyl-pentapeptide-transferase: RFYW14_02229.
* Undecaprenyl-diphospho-N-acetylmuramoyl-L-alanyl-D-glutamyl-meso-2,6-diaminopimeloyl-D-alanyl-D-alanine => Undecaprenyl-diphospho-N-acetylmuramoyl-(N-acetylglucosamine)-L-alanyl-D-glutamyl-meso-2,6-diaminopimeloyl-D-alanyl-D-alanine. Undecaprenyl-diphospho-N-acetylmuramoyl-L-alanyl-D-glutamyl-meso-2,6-diaminopimeloyl-D-alanyl-D-alanine + UDP-N-acetyl-alpha-D-glucosamine <=> Undecaprenyl-diphospho-N-acetylmuramoyl-(N-acetylglucosamine)-L-alanyl-D-glutamyl-meso-2,6-diaminopimeloyl-D-alanyl-D-alanine + UDP (R05032, EC 2.4.1.227). Catalysed by UDP-N-acetylglucosamine--N-acetylmuramyl-(pentapeptide) pyrophosphoryl-undecaprenol N-acetylglucosamine transferase: RFYW14_02226.
* UDP-N-acetyl-3-(1-carboxyvinyl)-D-glucosamine => UDP-N-acetylmuramate. UDP-N-acetylmuramate + NADP+ <=> UDP-N-acetyl-3-(1-carboxyvinyl)-D-glucosamine + NADPH + H+ (R03192, EC 1.3.1.98). Catalysed by UDP-N-acetylmuramate dehydrogenase: RFYW14_02224.
* D-Alanine <=> D-Alanyl-D-alanine. ATP + 2 D-Alanine <=> ADP + Orthophosphate + D-Alanyl-D-alanine (R01150, EC 6.3.2.4). Catalysed by D-alanine-D-alanine ligase: RFYW14_02223.
* trans,trans-Farnesyl diphosphate => di-trans,poly-cis-Undecaprenyl diphosphate. trans,trans-Farnesyl diphosphate + 8 Isopentenyl diphosphate <=> di-trans,poly-cis-Undecaprenyl diphosphate + 8 Diphosphate (R06447, EC 2.5.1.31). Catalysed by undecaprenyl diphosphate synthase: RFYW14_01660.
* di-trans,poly-cis-Undecaprenyl diphosphate => di-trans,poly-cis-Undecaprenyl phosphate. di-trans,poly-cis-Undecaprenyl diphosphate + H2O <=> di-trans,poly-cis-Undecaprenyl phosphate + Orthophosphate (R05627, EC 3.6.1.27). Catalysed by undecaprenyl-diphosphatase: RFYW14_00247; undecaprenyl-diphosphatase: RFYW14_02291.

Other genes on the map
* RFYW14_02232: penicillin-binding protein 2 [K03587; EC 3.4.16.4]
* RFYW14_04285: penicillin-binding protein 2 [K03587; EC 3.4.16.4]
* RFYW14_02227: putative lipid II flippase FtsW [K03588; EC 2.4.99.28]
* RFYW14_03500: monofunctional biosynthetic peptidoglycan transglycosylase [K03814; EC 2.4.99.28]
* RFYW14_00079: penicillin-binding protein [K05366; EC 2.4.99.28, 3.4.16.4]
* RFYW14_01047: penicillin-binding protein [K05366; EC 2.4.99.28, 3.4.16.4]
* RFYW14_01500: penicillin-binding protein 1A [K05366; EC 2.4.99.28, 3.4.16.4]
* RFYW14_03522: penicillin-binding protein 1C [K05367; EC 2.4.99.28]
* RFYW14_01795: D-alanyl-D-alanine carboxypeptidase [K07258; EC 3.4.16.4]
* RFYW14_01842: D-alanyl-D-alanine carboxypeptidase [K07258; EC 3.4.16.4]
